Molybdopterin biosynthesis in Elizabethkingia anophelis NUHP1

Genome GCF_000495935.2 (Bacteroidota); 7 of 12 orthologous groups present.

- MoaA, GTP 3',8-cyclase MoaA (COG2896; EC 4.1.99.22): BD94_RS10590 (WP_024564266.1, 328 aa)
  GTP + AH2 + S-adenosyl-L-methionine = (8S)-3',8-cyclo-7,8-dihydroguanosine 5'-triphosphate + 5'-deoxyadenosine + L-methionine + A + H(+)
- MoaC, Molybdenum cofactor biosynthesis enzyme MoaC (COG0315; EC 4.6.1.17): BD94_RS10575 (WP_024564269.1, 159 aa)
  (8S)-3',8-cyclo-7,8-dihydroguanosine 5'-triphosphate = cyclic pyranopterin phosphate + diphosphate
- MoaE, Molybdopterin synthase catalytic subunit MoaE (COG0314; EC 2.8.1.12): BD94_RS10530 (WP_024564278.1, 138 aa)
  2 [molybdopterin-synthase sulfur-carrier protein]-C-terminal-Gly-aminoethanethioate + cyclic pyranopterin phosphate + H2O = molybdopterin + 2 [molybdopterin-synthase sulfur-carrier protein]-C-terminal Gly-Gly + 2 H(+)
- MoaD, Molybdopterin synthase sulfur carrier subunit MoaD (COG1977; EC 2.8.1.12): BD94_RS10525 (WP_024564279.1, 80 aa)
  2 [molybdopterin-synthase sulfur-carrier protein]-C-terminal-Gly-aminoethanethioate + cyclic pyranopterin phosphate + H2O = molybdopterin + 2 [molybdopterin-synthase sulfur-carrier protein]-C-terminal Gly-Gly + 2 H(+)
- MobA, Molybdopterin-guanine dinucleotide biosynthesis protein A (COG0746; EC 2.7.7.77): BD94_RS10570 (WP_024564270.1, 204 aa)
  Mo-molybdopterin + GTP + H(+) = Mo-molybdopterin guanine dinucleotide + diphosphate
- ThiF, Molybdopterin biosynthesis adenylyltransferase (COG0476; EC 2.7.7.80): BD94_RS02315 (WP_024564687.1, 268 aa), BD94_RS07405 (WP_024566248.1, 268 aa), BD94_RS08115 (WP_029728253.1, 270 aa), BD94_RS10565 (WP_024564271.1, 347 aa), BD94_RS14000 (WP_029728370.1, 240 aa), BD94_RS15760 (WP_024566306.1, 269 aa)
  [molybdopterin-synthase sulfur-carrier protein]-C-terminal Gly-Gly + ATP + H(+) = [molybdopterin-synthase sulfur-carrier protein]-C-terminal Gly-Gly-AMP + diphosphate
- MoeA, Molybdopterin Mo-transferase (COG0303; EC 2.10.1.1): BD94_RS10585 (WP_029727976.1, 403 aa)
  adenylyl-molybdopterin + molybdate = Mo-molybdopterin + AMP + H(+)
Not found in this genome: ModA (COG0725), ModB (COG4149), ModC (COG4148), MobB (COG1763), MoaB (COG0521)
